3-deoxy-D-manno-octulosonate biosynthesis in Salibaculum griseiflavum

Class: Carbohydrate biosynthesis. Proteins placed by automatic annotation (unreviewed entries).

Sub-pathway: 3-deoxy-D-manno-octulosonate from D-ribulose 5-phosphate
Step 2 of 3: 3-deoxy-8-phosphooctulonate synthase (EC 2.5.1.55). Genes: kdsA (DFK10_04790, A0A2V1P6X3)
  D-arabinose 5-phosphate + phosphoenolpyruvate + H2O = 3-deoxy-alpha-D-manno-2-octulosonate-8-phosphate + phosphate [RHEA:14053]
